Organism: Carnobacterium maltaromaticum LMA28. Proteins placed by automatic annotation (unreviewed entries).

Sub-pathway: phenylpyruvate from prephenate
Step 1 of 1: prephenate dehydratase (EC 4.2.1.51). Genes: pheA (BN424_251, K8EML4)
  prephenate + H(+) = 3-phenylpyruvate + CO2 + H2O [RHEA:21648]

Pathway: L-phenylalanine biosynthesis (amino-acid biosynthesis) in Carnobacterium maltaromaticum LMA28.
